# Phytohormones > brassinosteroid > perception and signal transduction > receptor complex > receptor kinase inhibitor (BKI)

Organism: Arabidopsis thaliana
Source: MapMan bin assignment (Mercator4 X4, Ensembl Plants 39)

Genes assigned to this bin (1):
- BKI1 (BRI1 kinase inhibitor 1)

Identifier: 11.3.2.1.3
Parent bin: Phytohormones > brassinosteroid > perception and signal transduction > receptor complex
